A KEGG organism pathway
Organism: Eumetopias jubatus (Steller sea lion) (Eukaryotes > Animals > Mammals > Carnivora)
Projected from a reference pathway through KEGG orthologs, so not all of it need apply to this organism.

[Reaction sequence 1]
(1) 3-Phospho-D-glycerate <=> 3-Phosphonooxypyruvate. 3-Phospho-D-glycerate + NAD+ <=> 3-Phosphonooxypyruvate + NADH + H+ (R01513, EC 1.1.1.95). Catalysed by D-3-phosphoglycerate dehydrogenase / 2-oxoglutarate reductase: PHGDH (114208048).
(2) 3-Phosphonooxypyruvate <=> O-Phospho-L-serine. O-Phospho-L-serine + 2-Oxoglutarate <=> 3-Phosphonooxypyruvate + L-Glutamate (R04173, EC 2.6.1.52). Catalysed by phosphoserine aminotransferase: PSAT1 (114198734).
(3) O-Phospho-L-serine => L-Serine. O-Phospho-L-serine + H2O <=> L-Serine + Orthophosphate (R00582, EC 3.1.3.3). Catalysed by phosphoserine phosphatase: PSPH (114214305).

[Reaction sequence 2]
(1) Choline => Betaine aldehyde. Choline + Acceptor <=> Betaine aldehyde + Reduced acceptor (R01025, EC 1.1.99.1). Catalysed by choline dehydrogenase: CHDH (114225093).
(2) Betaine aldehyde => Betaine. Betaine aldehyde + NAD+ + H2O <=> Betaine + NADH + 2 H+ (R02565, EC 1.2.1.8). Catalysed by aldehyde dehydrogenase family 7 member A1: ALDH7A1 (114209580). Alternatively: Betaine aldehyde + NADP+ + H2O <=> Betaine + NADPH + 2 H+ (R02566, EC 1.2.1.8). Catalysed by aldehyde dehydrogenase family 7 member A1: ALDH7A1.

[Reaction sequence 3]
(1) Glycine + Lipoylprotein <=> [Protein]-S8-aminomethyldihydrolipoyllysine + CO2 (R03425, EC 1.4.4.2). Catalysed by glycine cleavage system P protein (glycine dehydrogenase): GLDC (114212435).
(2) [Protein]-S8-aminomethyldihydrolipoyllysine + Tetrahydrofolate <=> Dihydrolipoylprotein + 5,10-Methylenetetrahydrofolate + Ammonia (R04125, EC 2.1.2.10). Catalysed by glycine cleavage system T protein (aminomethyltransferase): AMT (114225105).
(3) Dihydrolipoylprotein => Lipoylprotein. Dihydrolipoylprotein + NAD+ <=> Lipoylprotein + NADH + H+ (R03815, EC 1.8.1.4). Catalysed by dihydrolipoyl dehydrogenase: DLD (114201700).
(4) From the substrate of step 2: Glycine + Tetrahydrofolate => Ammonia + 5,10-Methylenetetrahydrofolate. Glycine + Tetrahydrofolate + NAD+ <=> 5,10-Methylenetetrahydrofolate + Ammonia + CO2 + NADH + H+ (R01221, EC 1.4.1.27). Catalysed by glycine cleavage system P protein (glycine dehydrogenase): GLDC; dihydrolipoyl dehydrogenase: DLD; glycine cleavage system T protein (aminomethyltransferase): AMT; glycine cleavage system H protein: 114197863, GCSH (114201259), 114203057, 114203058, 114208552, 114209064, 114214630, 114216557, 114219993.

[Reaction sequence 4]
(1) Betaine => N,N-Dimethylglycine. Betaine + L-Homocysteine <=> N,N-Dimethylglycine + L-Methionine (R02821, EC 2.1.1.5). Catalysed by betaine-homocysteine S-methyltransferase: BHMT (114217614).
(2) N,N-Dimethylglycine => Sarcosine. N,N-Dimethylglycine + Tetrahydrofolate + Electron-transferring flavoprotein <=> Sarcosine + 5,10-Methylenetetrahydrofolate + Reduced electron-transferring flavoprotein (R01565, EC 1.5.8.4). Catalysed by dimethylglycine dehydrogenase: DMGDH (114217588).
(3) Sarcosine => Glycine. Sarcosine + Tetrahydrofolate + Electron-transferring flavoprotein <=> Glycine + 5,10-Methylenetetrahydrofolate + Reduced electron-transferring flavoprotein (R00611, EC 1.5.8.3). Catalysed by sarcosine dehydrogenase: SARDH (114200995).

[Reaction sequence 5]
(1) L-Serine + L-Homocysteine => L-Cystathionine. L-Serine + L-Homocysteine <=> L-Cystathionine + H2O (R01290, EC 4.2.1.22). Catalysed by cystathionine beta-synthase: CBS (114226394).
(2) L-Cystathionine <=> L-Cysteine. L-Cystathionine + H2O <=> L-Cysteine + Ammonia + 2-Oxobutanoate (R01001, EC 4.4.1.1). Catalysed by cystathionine gamma-lyase: CTH (114208435).

[Reaction sequence 6]
(1) L-Arginine => Guanidinoacetate. L-Arginine + Glycine <=> L-Ornithine + Guanidinoacetate (R00565, EC 2.1.4.1). Catalysed by glycine amidinotransferase: GATM (114226572).
(2) Guanidinoacetate => Creatine. S-Adenosyl-L-methionine + Guanidinoacetate <=> S-Adenosyl-L-homocysteine + Creatine (R01883, EC 2.1.1.2). Catalysed by guanidinoacetate N-methyltransferase: GAMT (114226197).
(3) Creatine => Phosphocreatine. ATP + Creatine <=> ADP + Phosphocreatine (R01881, EC 2.7.3.2). Catalysed by creatine kinase: CKB (114206407), CKMT2 (114217607), CKMT1A (114226551); creatine kinase M-type: CKM (114197162).
(4) Phosphocreatine => Creatinine. Phosphocreatine <=> Creatinine + Orthophosphate (R07420). Non-enzymatic.

[Further reactions]
  Sarcosine => Glycine. Sarcosine + H2O + Oxygen <=> Glycine + Formaldehyde + Hydrogen peroxide (R00610, EC 1.5.3.1). Catalysed by sarcosine oxidase / L-pipecolate oxidase: PIPOX (114213947).
  Glycine <=> L-Serine. 5,10-Methylenetetrahydrofolate + Glycine + H2O <=> Tetrahydrofolate + L-Serine (R00945, EC 2.1.2.1). Catalysed by glycine hydroxymethyltransferase: SHMT1 (114198195), SHMT2 (114215070).
  L-Serine => Pyruvate. L-Serine <=> Pyruvate + Ammonia (R00220, EC 4.3.1.17, 4.3.1.19). Catalysed by L-serine/L-threonine ammonia-lyase: SDS (114219030), SDSL (114219199).
  L-Threonine <=> Glycine. L-Threonine <=> Glycine + Acetaldehyde (R00751, EC 4.1.2.48). Catalysed by threonine aldolase: 114216318.
  Glycine => Glyoxylate. Glycine + H2O + Oxygen <=> Glyoxylate + Ammonia + Hydrogen peroxide (R00366, EC 1.4.3.3). Catalysed by D-amino-acid oxidase: DAO (114219202).
  Glycine <=> Sarcosine. S-Adenosyl-L-methionine + Glycine <=> S-Adenosyl-L-homocysteine + Sarcosine (R00367, EC 2.1.1.20). Catalysed by glycine N-methyltransferase: GNMT (114204495).
  Glycine <=> L-2-Amino-3-oxobutanoic acid. Acetyl-CoA + Glycine <=> CoA + L-2-Amino-3-oxobutanoic acid (R00371, EC 2.3.1.29). Catalysed by glycine C-acetyltransferase: GCAT (114218438).
  Aminoacetone => Methylglyoxal. Aminoacetone + H2O + Oxygen <=> Methylglyoxal + Ammonia + Hydrogen peroxide (R02529, EC 1.4.3.21, 1.4.3.4). Catalysed by monoamine oxidase: MAOB (114216818), MAOA (114216876); primary-amine oxidase: AOC2 (114201346), 114204165.
  Glycine <=> Glyoxylate. Glycine + 2-Oxoglutarate <=> Glyoxylate + L-Glutamate (R00372, EC 2.6.1.44). Catalysed by alanine-glyoxylate transaminase / (R)-3-amino-2-methylpropionate-pyruvate transaminase: AGXT2 (114204858); alanine-glyoxylate transaminase / serine-glyoxylate transaminase / serine-pyruvate transaminase: AGXT (114210876).
  Glycine => 5-Aminolevulinate. Succinyl-CoA + Glycine <=> 5-Aminolevulinate + CoA + CO2 (R00830, EC 2.3.1.37). Catalysed by 5-aminolevulinate synthase: ALAS2 (114200784), ALAS1 (114225029).
  Glycine <=> L-Allothreonine. L-Allothreonine <=> Glycine + Acetaldehyde (R06171, EC 4.1.2.48). Catalysed by threonine aldolase: 114216318.
  L-Threonine => 2-Oxobutanoate. L-Threonine <=> 2-Oxobutanoate + Ammonia (R00996, EC 4.3.1.19). Catalysed by L-serine/L-threonine ammonia-lyase: SDS, SDSL.
  L-Threonine => L-2-Amino-3-oxobutanoic acid. L-Threonine + NAD+ <=> L-2-Amino-3-oxobutanoic acid + NADH + H+ (R01465, EC 1.1.1.103). Catalysed by threonine 3-dehydrogenase: 114217511.
  L-Serine <=> Hydroxypyruvate. L-Serine + Pyruvate <=> Hydroxypyruvate + L-Alanine (R00585, EC 2.6.1.51). Catalysed by alanine-glyoxylate transaminase / serine-glyoxylate transaminase / serine-pyruvate transaminase: AGXT.
  L-Serine <=> Glycine. L-Serine + Glyoxylate <=> Hydroxypyruvate + Glycine (R00588, EC 2.6.1.45). Catalysed by alanine-glyoxylate transaminase / serine-glyoxylate transaminase / serine-pyruvate transaminase: AGXT.
  L-Serine <=> D-Serine (R00589, EC 5.1.1.18). Catalysed by serine racemase: SRR (114213859).
  L-Serine => L-Cysteine. L-Serine + Hydrogen sulfide <=> L-Cysteine + H2O (R00891, EC 4.2.1.22). Catalysed by cystathionine beta-synthase: CBS.
  D-Glycerate <=> Hydroxypyruvate. D-Glycerate + NAD+ <=> Hydroxypyruvate + NADH + H+ (R01388, EC 1.1.1.81). Catalysed by glyoxylate/hydroxypyruvate reductase: GRHPR (114213561).
  D-Glycerate <=> Hydroxypyruvate. D-Glycerate + NADP+ <=> Hydroxypyruvate + NADPH + H+ (R01392, EC 1.1.1.79, 1.1.1.81). Catalysed by glyoxylate/hydroxypyruvate reductase: GRHPR.
  D-Glycerate => 2-Phospho-D-glycerate. D-Glycerate + ATP <=> 2-Phospho-D-glycerate + ADP (R08572, EC 2.7.1.165). Catalysed by glycerate 2-kinase: GLYCTK (114225115).
  2-Phospho-D-glycerate <=> 3-Phospho-D-glycerate (R01518, EC 5.4.2.11). Catalysed by 2,3-bisphosphoglycerate-dependent phosphoglycerate mutase: PGAM2 (114202270), PGAM1 (114205296); bisphosphoglycerate/phosphoglycerate mutase: BPGM (114211742).

[Compounds on the reference map, across all species]
CO2; Ammonia; Pyruvate; Glycine; Glyoxylate; L-Aspartate; L-Serine; L-Tryptophan; L-Cysteine; Tetrahydrofolate; 2-Oxobutanoate; Choline; 5,10-Methylenetetrahydrofolate; Hydroxypyruvate; L-Threonine; 3-Phospho-D-glycerate; Sarcosine; D-Glycerate; L-Homoserine; Creatine; 5-Aminolevulinate; L-Aspartate 4-semialdehyde; Methylglyoxal; Betaine aldehyde; Guanidinoacetate; 2-Phospho-D-glycerate; Betaine; D-Serine; 1,3-Diaminopropane; O-Phospho-L-serine; N,N-Dimethylglycine; O-Phospho-L-homoserine; [Protein]-S8-aminomethyldihydrolipoyllysine; Aminoacetone; Lipoylprotein; L-Cystathionine; Phosphatidylserine; Dihydrolipoylprotein; 4-Phospho-L-aspartate; (R)-1-Aminopropan-2-ol; 3-Phosphonooxypyruvate; L-2,4-Diaminobutanoate; L-2-Amino-3-oxobutanoic acid; L-Allothreonine; Ectoine; N(gamma)-Acetyldiaminobutyrate; 5-Hydroxyectoine; N(alpha)-Acetyl-L-2,4-diaminobutyrate

This pathway is Glycine, serine and threonine metabolism - Eumetopias jubatus (Steller sea lion).
KEGG pathway eju00260
Class: Metabolism > Amino acid metabolism

Serine is derived from 3-phospho-D-glycerate, an intermediate of glycolysis, and glycine is derived from serine. Threonine is an essential amino acid, which animals cannot synthesize. In bacteria and plants, threonine is derived from aspartate.

[Modules complete in this genome]
  Serine biosynthesis, glycerate-3P => serine (M00020)
  Cysteine biosynthesis, homocysteine + serine => cysteine (M00338)
  Creatine pathway (M00047)
  Betaine biosynthesis, choline => betaine (M00555)
  Glycine cleavage system (M00621)
  Betaine metabolism, animals, betaine => glycine (M00974)

[Related pathways]
  Glycolysis / Gluconeogenesis; Citrate cycle (TCA cycle); Purine metabolism; Alanine, aspartate and glutamate metabolism; Cysteine and methionine metabolism; Valine, leucine and isoleucine biosynthesis; Arginine and proline metabolism; D-Amino acid metabolism; Glycerophospholipid metabolism; Sphingolipid metabolism; Pyruvate metabolism; Glyoxylate and dicarboxylate metabolism; Propanoate metabolism; Porphyrin metabolism; Sulfur metabolism
